Organism: Homo sapiens
Evidence: text mining, prediction, high-throughput screens or automatic expansion of pathway diagrams; not curated as such by hand

Text-mined or predicted regulation:
PRKG1 (cGMP-dependent protein kinase 1) acts on [this gene product] [NetworKIN; PMID 17570479]
CEBPE (CCAAT/enhancer-binding protein epsilon) induces transcription of [this gene product] [ExTRI; PMID 20661648]
RUNX1 (Runt-related transcription factor 1) induces transcription of [this gene product] [ExTRI; PMID 21738486]
Transcription factors without a cited paper, each regulates transcription of [this gene product]: BATF, JUND [ENCODE-proximal]; CEBPA, CTCF, E2F1, EGR1, ETS1, FOS, GATA2, TAL1, TFAP2C [PAZAR, DoRothEA confidence D]; CREB3, HMBOX1, IRF9, MEF2C, MEIS2, PBX2, SOX6, SPIB, STAT5A [ReMap, DoRothEA confidence D]; EP300, FOSL2, FOXA2, HNF4A, HNF4G, REST, SP1 [ENCODE-distal]; FOXA1 [ENCODE-distal, PAZAR, DoRothEA confidence D]; LYL1, ZEB2 [ARACNe-GTEx, ReMap, DoRothEA confidence C]; SPI1 [ARACNe-GTEx, ENCODE-proximal, JASPAR, PAZAR, DoRothEA confidence B]
Phosphorylation at Ser1101 by PRKG1 [KEA; PMID 17570479]

Target: PIK3CG
Identifier: P48736
Protein name: Phosphatidylinositol 4,5-bisphosphate 3-kinase catalytic subunit gamma isoform